L-tryptophan degradation via kynurenine pathway in Halomonas organivorans

Class: Amino-acid degradation. Proteins placed by automatic annotation (unreviewed entries).

Sub-pathway: L-kynurenine from L-tryptophan
Step 1 of 2: tryptophan 2,3-dioxygenase (EC 1.13.11.11). Genes: kynA (FHR96_000302, A0A7W5BUV8), kynA (FHR96_000124, A0A7W5G3G9)
  L-tryptophan + O2 = N-formyl-L-kynurenine [RHEA:24536]
